# Protein biosynthesis > ribosome biogenesis > large ribosomal subunit (LSU) > LSU processome > pre-60S ribosomal subunit nuclear export > ATP-dependent export factor (MDN1)

Organism: Oryza sativa Japonica Group
Source: MapMan bin assignment (MapMan store resource 541)

Genes assigned to this bin (1):
- LOC4348797 (midasin)

Identifier: 17.1.2.2.2.4
Parent bin: Protein biosynthesis > ribosome biogenesis > large ribosomal subunit (LSU) > LSU processome > pre-60S ribosomal subunit nuclear export
